AGORA2 Aeromonas caviae FDAARGOS 72: ROS detoxification
Organism: Aeromonas caviae FDAARGOS 72
3 reactions and 7 genes.

1. Superoxide Dismutase (SPODM), EC 1.15.1.1
   2 proton + 2 superoxide → Hydrogen peroxide + O2  (cytosol)
   Genes: Aeromonas_caviae_FDAARGOS_72__.RAST.CDS.2255 or Aeromonas_caviae_FDAARGOS_72__.RAST.CDS.3910

2. hydrogen peroxide reductase (thioredoxin) (THIORDXi), EC 1.11.1.7
   Hydrogen peroxide + Reduced thioredoxin → 2 Water + Oxidized thioredoxin  (cytosol)
   Genes: Aeromonas_caviae_FDAARGOS_72__.RAST.CDS.2718 or Aeromonas_caviae_FDAARGOS_72__.RAST.CDS.741 or Aeromonas_caviae_FDAARGOS_72__.RAST.CDS.4133

3. Hydrogen-Peroxide:Hydrogen-Peroxide Oxidoreductase Ec:1.11.1.6 (r0010)
   2 Hydrogen peroxide → 2 Water + O2  (cytosol)
   Genes: Aeromonas_caviae_FDAARGOS_72__.RAST.CDS.811 or Aeromonas_caviae_FDAARGOS_72__.RAST.CDS.2977